Protein biosynthesis > organelle machinery > mitochondrial ribosome biogenesis > large ribosomal subunit proteome > component mL103
Cucumis sativus, MapMan bin assignment (MapMan store resource 536)

Identifier: 17.6.1.2.39
Parent bin: Protein biosynthesis > organelle machinery > mitochondrial ribosome biogenesis > large ribosomal subunit proteome

Genes assigned to this bin (1):
- csav3_4g005170
